# GCG
Organism: Macaca mulatta

Receptors in cell-cell communication lists:
1. GCGR: listed by ConnectomeDB2025; inferred from the human pair; PMID 23863937, 4305077
2. GLP1R: listed by ConnectomeDB2025; inferred from the human pair; PMID 11116211, 15528268, 7937318, 8404634
3. GLP2R: listed by ConnectomeDB2025; inferred from the human pair; PMID 11738243, 9990065